Pathway: Tyrosine metabolism - Alteromonas pelagimontana
KEGG pathway apel00350
Organism: Alteromonas pelagimontana (Prokaryotes > Bacteria > other Gammaproteobacteria > Alteromonas)
Derived from the reference map by orthology, which does not show that the pathway is active here.
Class: Metabolism > Amino acid metabolism

[Tyrosine degradation, tyrosine => homogentisate (module M00044, partly present)]
(1) L-Tyrosine <=> 3-(4-Hydroxyphenyl)pyruvate. L-Tyrosine + 2-Oxoglutarate <=> 3-(4-Hydroxyphenyl)pyruvate + L-Glutamate (R00734, EC 2.6.1.1, 2.6.1.9). Catalysed by aspartate aminotransferase: CA267_000635; histidinol-phosphate aminotransferase: CA267_013105, hisC (CA267_016225).
(2) 3-(4-Hydroxyphenyl)pyruvate => Homogentisate. 3-(4-Hydroxyphenyl)pyruvate + Oxygen <=> Homogentisate + CO2 (R02521, EC 1.13.11.27). Catalysed by 4-hydroxyphenylpyruvate dioxygenase: hppD (CA267_014640).
(3) Homogentisate => 4-Maleylacetoacetate. Homogentisate + Oxygen <=> 4-Maleylacetoacetate (R02519, EC 1.13.11.5). Catalysed by homogentisate 1,2-dioxygenase: CA267_014645.
(4) 4-Maleylacetoacetate <=> 4-Fumarylacetoacetate (R03181, EC 5.2.1.2). Catalysed by maleylacetoacetate isomerase: maiA (CA267_014655).
(5) 4-Fumarylacetoacetate => Acetoacetate + Fumarate. Acetoacetate + Fumarate <=> 4-Fumarylacetoacetate + H2O (R01364, EC 3.7.1.2). Catalysed by fumarylacetoacetate (FAA) hydrolase: CA267_014650.

[Further reactions]
  Succinate semialdehyde => Succinate. Succinate semialdehyde + NAD+ + H2O <=> Succinate + NADH + H+ (R00713, EC 1.2.1.16). Catalysed by succinate-semialdehyde dehydrogenase / glutarate-semialdehyde dehydrogenase: CA267_008535.
  Succinate semialdehyde => Succinate. Succinate semialdehyde + NADP+ + H2O <=> Succinate + NADPH + H+ (R00714, EC 1.2.1.16, 1.2.1.79). Catalysed by succinate-semialdehyde dehydrogenase / glutarate-semialdehyde dehydrogenase: CA267_008535.
  3,4-Dihydroxyphenylethyleneglycol <=> 3,4-Dihydroxymandelaldehyde. 3,4-Dihydroxyphenylethyleneglycol + NAD+ <=> 3,4-Dihydroxymandelaldehyde + NADH + H+ (R04880, EC 1.1.1.1). Catalysed by S-(hydroxymethyl)glutathione dehydrogenase / alcohol dehydrogenase: CA267_012910.

[Compounds on the reference map, across all species]
Pyruvate; Succinate; L-Tyrosine; Fumarate; Phenol; Acetoacetate; Succinate semialdehyde; 3,4-Dihydroxy-L-phenylalanine; Tyramine; Hydroquinone; Homogentisate; L-Noradrenaline; 2,5-Dihydroxybenzoate; 4-Hydroxyphenylacetate; L-Adrenaline; 4-Coumarate; Dopaquinone; 4-Maleylacetoacetate; 3,5-Diiodo-L-tyrosine; 4-Fumarylacetoacetate; 3,4-Dihydroxyphenylacetate; 3-(4-Hydroxyphenyl)pyruvate; Maleic acid; L-Dopachrome; Thyroxine; Rosmarinate; Maleylpyruvate; N-Methyltyramine; Triiodothyronine; 3-Fumarylpyruvate; 3-Iodo-L-tyrosine; 2-Oxohept-3-enedioate; 4-Chlorophenylacetate; Dopamine; 4-Hydroxyphenylacetaldehyde; (R)-3-(4-Hydroxyphenyl)lactate; 3,4-Dihydroxyphenylacetaldehyde; 3-(3,4-Dihydroxyphenyl)pyruvate; 5-Carboxy-2-oxohept-3-enedioate; 5,6-Dihydroxyindole-2-carboxylate; 5-Carboxymethyl-2-hydroxymuconate; 3-Amino-3-(4-hydroxyphenyl)propanoate; 2-Hydroxy-5-carboxymethylmuconate semialdehyde; 4-(L-Alanin-3-yl)-2-hydroxy-cis,cis-muconate 6-semialdehyde; 5-(L-Alanin-3-yl)-2-hydroxy-cis,cis-muconate 6-semialdehyde; 4-Hydroxyphenylacetyl-CoA; 2-Hydroxy-3-(4-hydroxyphenyl)propenoate; 3,4-Dihydroxyphenylethyleneglycol; 3,4-Dihydroxymandelaldehyde; 5,6-Dihydroxyindole; Indole-5,6-quinone; 3,4-Dihydroxymandelate; 3-Methoxy-4-hydroxyphenylacetaldehyde; Homovanillate; 3-Methoxy-4-hydroxyphenylglycolaldehyde; 3-Methoxy-4-hydroxymandelate; Gentisate aldehyde; 3-Methoxytyramine; L-Metanephrine; L-Normetanephrine; 3-Hydroxyphenylacetate; 3-Methoxy-4-hydroxyphenylethyleneglycol; 4-Hydroxyphenylacetylglutamic acid; p-Hydroxyphenylacetylglycine; 2-Hydroxyhepta-2,4-dienedioate; 2-Carboxy-2,3-dihydro-5,6-dihydroxyindole; 4-Hydroxyphenylethanol; Salidroside; Stizolobate; Stizolobinate; Hordenine; 2,4-Dihydroxyhept-2-enedioate; 3,4-Dihydroxyphenylpropanoate; Cysteinyldopa; Phaeomelanin; Eumelanin; 5,6-Indolequinone-2-carboxylic acid; (R)-3-(3,4-Dihydroxyphenyl)lactate

[Related pathways]
  Citrate cycle (TCA cycle); Phenylalanine metabolism; Phenylalanine, tyrosine and tryptophan biosynthesis; Pyruvate metabolism; Butanoate metabolism
